Organism: Oryza sativa Japonica Group
Source: MapMan bin assignment (MapMan store resource 541)

Genes assigned to this bin (1):
- LOC4329476 (GSH-induced LITAF domain protein)

MapMan bin: Multi-process regulation > Programmed Cell Death (PCD) system > co-regulatory protein (GILP)
Identifier: 27.2.2
Parent bin: Multi-process regulation > Programmed Cell Death (PCD) system
